Riboflavin biosynthesis in Solidesulfovibrio carbinoliphilus subsp. oakridgensis

Class: Cofactor biosynthesis. Proteins placed by automatic annotation (unreviewed entries).

Sub-pathway: 2-hydroxy-3-oxobutyl phosphate from D-ribulose 5-phosphate
Step 1 of 1: 3,4-dihydroxy-2-butanone-4-phosphate synthase (EC 4.1.99.12). Genes: ribB (DFW101_1689, G7Q803)
  D-ribulose 5-phosphate = (2S)-2-hydroxy-3-oxobutyl phosphate + formate + H(+) [RHEA:18457]
Step 1 of 1: 3,4-dihydroxy-2-butanone-4-phosphate synthase (EC 4.1.99.12); GTP cyclohydrolase II (EC 3.5.4.25). Genes: ribBA (DFW101_2702, G7QAF3)
  D-ribulose 5-phosphate = (2S)-2-hydroxy-3-oxobutyl phosphate + formate + H(+) [RHEA:18457]
  GTP + 4 H2O = 2,5-diamino-6-hydroxy-4-(5-phosphoribosylamino)-pyrimidine + formate + 2 phosphate + 3 H(+) [RHEA:23704]

Sub-pathway: 5-amino-6-(D-ribitylamino)uracil from GTP
Step 2 of 4: diaminohydroxyphosphoribosylaminopyrimidine deaminase (EC 3.5.4.26); 5-amino-6-(5-phosphoribosylamino)uracil reductase (EC 1.1.1.193). Genes: DFW101_1853 (G7QA30)
  2,5-diamino-6-hydroxy-4-(5-phosphoribosylamino)-pyrimidine + H2O + H(+) = 5-amino-6-(5-phospho-D-ribosylamino)uracil + NH4(+) [RHEA:21868]
  5-amino-6-(5-phospho-D-ribitylamino)uracil + NADP(+) = 5-amino-6-(5-phospho-D-ribosylamino)uracil + NADPH + H(+) [RHEA:17845]

Sub-pathway: riboflavin from 2-hydroxy-3-oxobutyl phosphate and 5-amino-6-(D-ribitylamino)uracil
Step 1 of 2: 6,7-dimethyl-8-ribityllumazine synthase (EC 2.5.1.78). Genes: ribH (DFW101_2701, G7QAF2)
  (2S)-2-hydroxy-3-oxobutyl phosphate + 5-amino-6-(D-ribitylamino)uracil = 6,7-dimethyl-8-(1-D-ribityl)lumazine + phosphate + 2 H2O + H(+) [RHEA:26152]
